Isoprenoid biosynthesis in Paracholeplasma brassicae O502

Genome GCF_000967915.1 (Mycoplasmota); 7 of 18 orthologous groups present.

- GpsA, Glycerol-3-phosphate dehydrogenase (COG0240; EC 1.1.1.94): BN853_RS05075 (WP_030004882.1, 333 aa)
  (1) sn-glycerol 3-phosphate + NAD(+) = dihydroxyacetone phosphate + NADH + H(+). (2) sn-glycerol 3-phosphate + NADP(+) = dihydroxyacetone phosphate + NADPH + H(+)
- Dxr, 1-deoxy-D-xylulose 5-phosphate reductoisomerase (COG0743; EC 1.1.1.267): BN853_RS06775 (WP_030005202.1, 379 aa)
  2-C-methyl-D-erythritol 4-phosphate + NADP(+) = 1-deoxy-D-xylulose 5-phosphate + NADPH + H(+)
- IspD, 2-C-methyl-D-erythritol 4-phosphate cytidylyltransferase (COG1211; EC 2.7.7.60): BN853_RS08290 (WP_030005491.1, 371 aa)
  2-C-methyl-D-erythritol 4-phosphate + CTP + H(+) = 4-CDP-2-C-methyl-D-erythritol + diphosphate
- IspE, 4-diphosphocytidyl-2-C-methyl-D-erythritol 2-phosphate synthase (COG1947; EC 2.7.1.148): BN853_RS00075 (WP_030003910.1, 274 aa)
  4-CDP-2-C-methyl-D-erythritol + ATP = 4-CDP-2-C-methyl-D-erythritol 2-phosphate + ADP + H(+)
- IspF, 2-C-methyl-D-erythritol 2,4-cyclodiphosphate synthase (COG0245; EC 4.6.1.12): BN853_RS08290 (WP_030005491.1, 371 aa)
  4-CDP-2-C-methyl-D-erythritol 2-phosphate = 2-C-methyl-D-erythritol 2,4-cyclic diphosphate + CMP
- IspG, 4-hydroxy-3-methylbut-2-enyl diphosphate synthase IspG/GcpE (COG0821; EC 1.17.7.1;EC 1.17.7.3): BN853_RS03580 (WP_030004582.1, 344 aa)
  (2E)-4-hydroxy-3-methylbut-2-enyl diphosphate + 2 oxidized [2Fe-2S]-[ferredoxin] + H2O = 2-C-methyl-D-erythritol 2,4-cyclic diphosphate + 2 reduced [2Fe-2S]-[ferredoxin] + H(+); (2E)-4-hydroxy-3-methylbut-2-enyl diphosphate + oxidized [flavodoxin] + H2O + 2 H(+) = 2-C-methyl-D-erythritol 2,4-cyclic diphosphate + reduced [flavodoxin]
- IspH, 4-Hydroxy-3-methylbut-2-enyl diphosphate reductase IspH (COG0761; EC 1.17.7.4): BN853_RS05655 (WP_030004995.1, 312 aa)
  (1) isopentenyl diphosphate + 2 oxidized [2Fe-2S]-[ferredoxin] + H2O = (2E)-4-hydroxy-3-methylbut-2-enyl diphosphate + 2 reduced [2Fe-2S]-[ferredoxin] + 2 H(+). (2) dimethylallyl diphosphate + 2 oxidized [2Fe-2S]-[ferredoxin] + H2O = (2E)-4-hydroxy-3-methylbut-2-enyl diphosphate + 2 reduced [2Fe-2S]-[ferredoxin] + 2 H(+)
Not found in this genome: GlpA (COG0578), DAK1 (COG2376), GldA (COG0371), PksG (COG3425), HMG1 (COG1257), ERG12 (COG1577), ERG8 (COG3890), MVD1 (COG3407), Idi (COG1443), LldD (COG1304), IspA (COG0142)
